Hydrogen sulfide biosynthesis in Mucilaginibacter mallensis

Class: Sulfur metabolism. Proteins placed by automatic annotation (unreviewed entries).

Sub-pathway: sulfite from sulfate
Step 2 of 3: adenylyl-sulfate kinase (EC 2.7.1.25). Genes: SAMN05216490_3065 (A0A1H1ZD71), SAMN05216490_4306 (A0A1H2BRU7)
  adenosine 5'-phosphosulfate + ATP = 3'-phosphoadenylyl sulfate + ADP + H(+) [RHEA:24152]
